Organism: Cucumis sativus. Proteins placed by automatic annotation (unreviewed entries).

Sub-pathway: 5-amino-1-(5-phospho-D-ribosyl)imidazole from N(2)-formyl-N(1)-(5-phospho-D-ribosyl)glycinamide
Step 2 of 2: phosphoribosylformylglycinamidine cyclo-ligase (EC 6.3.3.1). Genes: Csa_5G148580 (A0A0A0KNN8)
  2-formamido-N(1)-(5-O-phospho-beta-D-ribosyl)acetamidine + ATP = 5-amino-1-(5-phospho-beta-D-ribosyl)imidazole + ADP + phosphate + H(+) [RHEA:23032]

Sub-pathway: 5-amino-1-(5-phospho-D-ribosyl)imidazole-4-carboxylate from 5-amino-1-(5-phospho-D-ribosyl)imidazole (carboxylase route)
Step 1 of 1: phosphoribosylaminoimidazole carboxylase (EC 4.1.1.21). Genes: Csa_2G401310 (A0A0A0LST5)
  5-amino-1-(5-phospho-D-ribosyl)imidazole-4-carboxylate + H(+) = 5-amino-1-(5-phospho-beta-D-ribosyl)imidazole + CO2 [RHEA:10792]

Sub-pathway: 5-amino-1-(5-phospho-D-ribosyl)imidazole-4-carboxamide from 5-amino-1-(5-phospho-D-ribosyl)imidazole-4-carboxylate
Step 1 of 2: phosphoribosylaminoimidazolesuccinocarboxamide synthase (EC 6.3.2.6). Genes: Csa_2G369770 (A0A0A0LRT2)
  5-amino-1-(5-phospho-D-ribosyl)imidazole-4-carboxylate + L-aspartate + ATP = (2S)-2-[5-amino-1-(5-phospho-beta-D-ribosyl)imidazole-4-carboxamido]succinate + ADP + phosphate + 2 H(+) [RHEA:22628]
Step 2 of 2: adenylosuccinate lyase (EC 4.3.2.2). Genes: Csa_5G198210 (A0A0A0KSC6)
  N(6)-(1,2-dicarboxyethyl)-AMP = fumarate + AMP [RHEA:16853]
  (2S)-2-[5-amino-1-(5-phospho-beta-D-ribosyl)imidazole-4-carboxamido]succinate = 5-amino-1-(5-phospho-beta-D-ribosyl)imidazole-4-carboxamide + fumarate [RHEA:23920]

Sub-pathway: IMP from 5-formamido-1-(5-phospho-D-ribosyl)imidazole-4-carboxamide
Step 1 of 1: IMP cyclohydrolase (EC 3.5.4.10); phosphoribosylaminoimidazolecarboxamide formyltransferase (EC 2.1.2.3). Genes: Csa_1G057010 (A0A0A0LRB7)
  IMP + H2O = 5-formamido-1-(5-phospho-D-ribosyl)imidazole-4-carboxamide [RHEA:18445]
  (6R)-10-formyltetrahydrofolate + 5-amino-1-(5-phospho-beta-D-ribosyl)imidazole-4-carboxamide = 5-formamido-1-(5-phospho-D-ribosyl)imidazole-4-carboxamide + (6S)-5,6,7,8-tetrahydrofolate [RHEA:22192]

Sub-pathway: N(1)-(5-phospho-D-ribosyl)glycinamide from 5-phospho-alpha-D-ribose 1-diphosphate
Step 1 of 2: amidophosphoribosyltransferase (EC 2.4.2.14). Genes: Csa_2G252070 (A0A0A0LJ70)
  5-phospho-beta-D-ribosylamine + L-glutamate + diphosphate = 5-phospho-alpha-D-ribose 1-diphosphate + L-glutamine + H2O [RHEA:14905]
Step 2 of 2: phosphoribosylamine--glycine ligase (EC 6.3.4.13). Genes: Csa_3G110660 (A0A0A0L5F4)
  5-phospho-beta-D-ribosylamine + glycine + ATP = N(1)-(5-phospho-beta-D-ribosyl)glycinamide + ADP + phosphate + H(+) [RHEA:17453]

Pathway: IMP biosynthesis via de novo pathway (purine metabolism) in Cucumis sativus.
